pyrimidine ribonucleosides salvage II

Organism: Daucus carota subsp. Sativus
Source: CarrotCyc enzyme list, placed on PMN pathways by enzyme name (computationally predicted pathway/genome database)

Reactions in order:
1. H+ + H2O + cytidine => uridine + ammonium (EC 3.5.4.5; CYTIDEAM2-RXN)
   enzyme: cytidine deaminase, encoded by DCAR_024687
2. uridine + H2O => D-ribofuranose + uracil (EC 3.2.2.3; URIDINE-NUCLEOSIDASE-RXN)
   enzyme: uridine nucleosidase, encoded by DCAR_020763

Genes (2): DCAR_024687, DCAR_020763

Identifier: PWY-6556
Pathway class: Pyrimidine Nucleotide Salvage; Pyrimidine Ribonucleoside Degradation
Part of: superpathway of pyrimidine ribonucleosides salvage
Evidence in the reference record: experimental

Summary (from the reference record of this pathway):
In plants, the pyrimidine nucleoside cytidine is first deaminated by cytidine deaminase to uridine [PMID 10024464, 10469156]. Uridine, also a pyrimidine nucleoside, is hydrolyzed by uridine nucleosidase to free the pyrimidine base uracil by removal of the sugar ribose group [PMID 19293370]. Both uracil and uridine can be scavenged to pyrimidine nucleotide via a salvage pathway. Alternatively, uracil can be further degraded to beta-alanine by releasing NH3 and CO2 in a three step reductive pathway (uracil degradation II (reductive)). Beta-alanine is a precursor of pentothenate and coenzyme A. In contrast, in E. coli and mammals, uridine is converted by uridine phosphorylase to the free uracil base and a phosphorylated ribose (pyrimidine ribonucleosides degradation I).
